Organism: Glycine max
Source: MapMan bin assignment (PLAZA 5.0)

Bifunctional dehydrogenase and glyoxylate reductase (3):
LOC100781928, LOC100802847, LOC100817216

MapMan bin: Amino acid metabolism > degradation > gamma-aminobutyrate (GABA) > gamma-hydroxybutyrate formation
Identifier: 4.2.2.3
Parent bin: Amino acid metabolism > degradation > gamma-aminobutyrate (GABA)
Child terms with annotated genes: Amino acid metabolism > degradation > gamma-aminobutyrate (GABA) > gamma-hydroxybutyrate formation > bifunctional gamma-hydroxybutyrate dehydrogenase and glyoxylate reductase (3)
